fatty acid β-oxidation II (peroxisome)

Organism: Marchantia polymorpha
Source: MpolymorphaCyc enzyme list, placed on PMN pathways by enzyme name (computationally predicted pathway/genome database)

Identifier: PWY-5136
Synonyms: fatty acid β-oxidation II (plants)
Pathway class: Fatty Acid Degradation
Part of: superpathway of glyoxylate cycle and fatty acid degradation
Linked pathways: a (2E)-2-enoyl-CoA -> fatty acid β-oxidation III (unsaturated, odd number); a 2,3,4-saturated (3S)-3-hydroxyacyl-CoA -> unsaturated, even numbered fatty acid β-oxidation
Evidence in the reference record: computational

Summary (from the reference record of this pathway):
The major site for fatty acid β-oxidation in animal cells is the mitochondrion. In plant cells, on the other side, the major sites are the peroxisome and glyoxysome (a specialized peroxisome found only in germinating seeds). The mitochondrion is also active, but is most likely reponsible only for degradation of branched-chain fatty acids. Another major difference lies in the structure of the enzymes. In animal mitochondria each enzyme of β-oxidation is a separate soluble protein. In contrast, plant peroxisomes and glyoxysomes contain multifunctional proteins (MFP) that catalyze multiple steps of the pathway. The main biochemical difference between the animal and bacterial β-oxidation pathway (see fatty acid β-oxidation I (generic)) and the plant peroxisomal counterpart lies in the first step, which converts an acyl-CoA to a (2E)-2-enoyl-CoA. In bacteria or animal mitochondria, this reaction is catalyzed by acyl-CoA dehydrogenase. The electrons removed by the oxidation pass through the respiratory chain to oxygen, generating water as the final product. In plant peroxisomes, this reaction is catalyzed by short-chain acyl-CoA oxidase. The electrons pass directly to oxygen and produce hydrogen peroxide, which is immediately cleaved by peroxisomal catalases. It is still debated whether fatty acids are activated to acyl-CoAs prior or after their transportation into peroxisomes. Two peroxisomal acyl-CoA synthetases have been recently identified and characterized from Arabidopsis thaliana [PMID 12366803]. Both enzymes are able to activate the full spectrum of fatty acids naturally found in the seed, and both genes are strongly induced during seed germination. These observations suggest that the two peroxisomal enzymes are involved in the fatty acid β-oxidation pathway.

Reactions in order:
1. a 2,3,4-saturated fatty acid + coenzyme A + ATP => a 2,3,4-saturated fatty acyl CoA + diphosphate + AMP (EC 6.2.1; ACYLCOASYN-RXN)
   no enzyme is linked to this step in the database
2. a 2,3,4-saturated fatty acyl CoA + dioxygen => a (2E)-2-enoyl-CoA + hydrogen peroxide (EC 1.3.3.6; RXN-11026)
   enzyme: acyl-CoA oxidase, encoded by Mapoly0014s0189, Mapoly0007s0119, Mapoly0037s0018, Mapoly0169s0009
3. a (2E)-2-enoyl-CoA + H2O <=> a 2,3,4-saturated (3S)-3-hydroxyacyl-CoA (EC 4.2.1.17; ENOYL-COA-HYDRAT-RXN)
   enzyme: enoyl-CoA hydratase, encoded by Mapoly0045s0112, Mapoly0073s0018, Mapoly0027s0009
4. a 2,3,4-saturated (3S)-3-hydroxyacyl-CoA + NAD+ <=> a 2,3,4-saturated 3-oxoacyl-CoA + NADH + H+ (EC 1.1.1.35; OHACYL-COA-DEHYDROG-RXN)
   enzyme: 3-hydroxyacyl-CoA dehydrogenase, encoded by Mapoly0073s0018, Mapoly0027s0009
5. a 2,3,4-saturated 3-oxoacyl-CoA + coenzyme A => a 2,3,4-saturated fatty acyl CoA + acetyl-CoA (EC 2.3.1.16; KETOACYLCOATHIOL-RXN)
   enzyme: Acetyl-CoA C-acyltransferase, encoded by Mapoly0055s0037

Genes (8): Mapoly0014s0189, Mapoly0007s0119, Mapoly0037s0018, Mapoly0169s0009, Mapoly0045s0112, Mapoly0073s0018, Mapoly0027s0009, Mapoly0055s0037
